Organism: Phocaeicola vulgatus CL09T03C04. Proteins placed by automatic annotation (unreviewed entries).

Sub-pathway: (S)-tetrahydrodipicolinate from L-aspartate
Step 1 of 4: aspartate kinase (EC 2.7.2.4). Genes: HMPREF1058_02742 (I8ZPZ5)
  L-aspartate + ATP = 4-phospho-L-aspartate + ADP [RHEA:23776]
Step 1 of 4: aspartate kinase (EC 2.7.2.4); homoserine dehydrogenase (EC 1.1.1.3). Genes: HMPREF1058_00951 (I9A340)
  L-aspartate + ATP = 4-phospho-L-aspartate + ADP [RHEA:23776]
  L-homoserine + NADP(+) = L-aspartate 4-semialdehyde + NADPH + H(+) [RHEA:15761]
  L-homoserine + NAD(+) = L-aspartate 4-semialdehyde + NADH + H(+) [RHEA:15757]
Step 2 of 4: aspartate-semialdehyde dehydrogenase (EC 1.2.1.11). Genes: asd (HMPREF1058_03995, I9IH49)
  L-aspartate 4-semialdehyde + phosphate + NADP(+) = 4-phospho-L-aspartate + NADPH + H(+) [RHEA:24284]
Step 3 of 4: 4-hydroxy-tetrahydrodipicolinate synthase (EC 4.3.3.7). Genes: dapA (HMPREF1058_03222, I8ZIJ3)
  L-aspartate 4-semialdehyde + pyruvate = (2S,4S)-4-hydroxy-2,3,4,5-tetrahydrodipicolinate + H2O + H(+) [RHEA:34171]

Sub-pathway: DL-2,6-diaminopimelate from (S)-tetrahydrodipicolinate
Step 1 of 1: diaminopimelate dehydrogenase (EC 1.4.1.16). Genes: HMPREF1058_03925 (I8ZD36)
  meso-2,6-diaminopimelate + NADP(+) + H2O = (S)-2-amino-6-oxoheptanedioate + NH4(+) + NADPH + H(+) [RHEA:13561]

Sub-pathway: LL-2,6-diaminopimelate from (S)-tetrahydrodipicolinate (aminotransferase route)
Step 1 of 1: LL-diaminopimelate aminotransferase (EC 2.6.1.83). Genes: dapL (HMPREF1058_02591, I9U440)
  (2S,6S)-2,6-diaminopimelate + 2-oxoglutarate = (S)-2,3,4,5-tetrahydrodipicolinate + L-glutamate + H2O + H(+) [RHEA:23988]

Sub-pathway: DL-2,6-diaminopimelate from LL-2,6-diaminopimelate
Step 1 of 1: diaminopimelate epimerase (EC 5.1.1.7). Genes: dapF (HMPREF1058_02590, I8ZN55)
  (2S,6S)-2,6-diaminopimelate = meso-2,6-diaminopimelate [RHEA:15393]

Sub-pathway: L-lysine from DL-2,6-diaminopimelate
Step 1 of 1: diaminopimelate decarboxylase (EC 4.1.1.20). Genes: lysA (HMPREF1058_02741, I9U4I6)
  meso-2,6-diaminopimelate + H(+) = L-lysine + CO2 [RHEA:15101]

Pathway: L-lysine biosynthesis via DAP pathway (amino-acid biosynthesis) in Phocaeicola vulgatus CL09T03C04.
